# Glyoxylate and dicarboxylate metabolism - Chlorocebus sabaeus (green monkey)
KEGG pathway csab00630
Organism: Chlorocebus sabaeus (green monkey) (Eukaryotes > Animals > Mammals > Primates)
Genes are placed on KEGG's reference pathway by orthology. The organism may not use every step.
Class: Metabolism > Carbohydrate metabolism

Propanoyl-CoA metabolism, propanoyl-CoA => succinyl-CoA (module M00741, complete in this genome)
1) Propanoyl-CoA => (S)-Methylmalonyl-CoA. ATP + Propanoyl-CoA + HCO3- <=> ADP + Orthophosphate + (S)-Methylmalonyl-CoA (R01859, EC 6.4.1.3). Catalysed by propionyl-CoA carboxylase alpha subunit: PCCA (103214726); propionyl-CoA carboxylase beta subunit: PCCB (103241626).
2) (S)-Methylmalonyl-CoA => (R)-Methylmalonyl-CoA. (R)-Methylmalonyl-CoA <=> (S)-Methylmalonyl-CoA (R02765, EC 5.1.99.1). Catalysed by methylmalonyl-CoA/ethylmalonyl-CoA epimerase: MCEE (103220075).
3) (R)-Methylmalonyl-CoA <=> Succinyl-CoA (R00833, EC 5.4.99.2). Catalysed by methylmalonyl-CoA mutase: MMUT (103221391).

Photorespiration (module M00532, partly present)
1) D-Ribulose 1,5-bisphosphate => 2-Phosphoglycolate + 3-Phospho-D-glycerate. Reaction R03140. No gene is listed for this step.
2) 2-Phosphoglycolate => Glycolate. 2-Phosphoglycolate + H2O <=> Glycolate + Orthophosphate (R01334, EC 3.1.3.18). Catalysed by phosphoglycolate phosphatase: PGP (103226690).
3) Glycolate + Oxygen <=> Glyoxylate + Hydrogen peroxide (R00475, EC 1.1.3.15). Catalysed by (S)-2-hydroxy-acid oxidase: HAO2 (103224111), HAO1 (103246682).
4) Hydrogen peroxide => Oxygen. 2 Hydrogen peroxide <=> Oxygen + 2 H2O (R00009, EC 1.11.1.6). Catalysed by catalase: CAT (103237927).
5) From the product of step 3: Glyoxylate + L-Glutamate => 2-Oxoglutarate + Glycine. Glycine + 2-Oxoglutarate <=> Glyoxylate + L-Glutamate (R00372, EC 2.6.1.44). Catalysed by alanine-glyoxylate transaminase / serine-glyoxylate transaminase / serine-pyruvate transaminase: AGXT (103218227).
Alternative to step 5: Glyoxylate => Glycine. L-Alanine + Glyoxylate <=> Pyruvate + Glycine (R00369, EC 2.6.1.44). Catalysed by alanine-glyoxylate transaminase / serine-glyoxylate transaminase / serine-pyruvate transaminase: AGXT.
6) Glycine => L-Serine. 5,10-Methylenetetrahydrofolate + Glycine + H2O <=> Tetrahydrofolate + L-Serine (R00945, EC 2.1.2.1). Catalysed by glycine hydroxymethyltransferase: SHMT1 (103242492), SHMT2 (103238558).
7) L-Serine + Glyoxylate <=> Hydroxypyruvate + Glycine (R00588, EC 2.6.1.45). Catalysed by alanine-glyoxylate transaminase / serine-glyoxylate transaminase / serine-pyruvate transaminase: AGXT.
8) Hydroxypyruvate => D-Glycerate. D-Glycerate + NAD+ <=> Hydroxypyruvate + NADH + H+ (R01388, EC 1.1.1.81). Catalysed by glyoxylate/hydroxypyruvate reductase: GRHPR (103219183). Alternatively: D-Glycerate + NADP+ <=> Hydroxypyruvate + NADPH + H+ (R01392, EC 1.1.1.79, 1.1.1.81). Catalysed by glyoxylate/hydroxypyruvate reductase: GRHPR.
9) D-Glycerate => 3-Phospho-D-glycerate. Reaction R01514. No gene is listed for this step.
10) From the product of step 7: Glycine => Ammonia. Glycine + Tetrahydrofolate + NAD+ <=> 5,10-Methylenetetrahydrofolate + Ammonia + CO2 + NADH + H+ (R01221, EC 1.4.1.27). Catalysed by glycine cleavage system P protein (glycine dehydrogenase): GLDC (103219469); dihydrolipoyl dehydrogenase: DLD (103226725); glycine cleavage system T protein (aminomethyltransferase): AMT (103227630); glycine cleavage system H protein: GCSH (103233364).

Glyoxylate cycle (module M00012, partly present)
1) Acetyl-CoA + Oxaloacetate <=> Citrate. Citrate + CoA <=> Acetyl-CoA + H2O + Oxaloacetate (R00351, EC 2.3.3.1). Catalysed by citrate synthase: CS (103238519).
2) Citrate <=> cis-Aconitate. Citrate <=> cis-Aconitate + H2O (R01325, EC 4.2.1.3). Catalysed by aconitate hydratase: ACO2 (103223383), ACO1 (103219310).
3) cis-Aconitate <=> Isocitrate. Isocitrate <=> cis-Aconitate + H2O (R01900, EC 4.2.1.3). Catalysed by aconitate hydratase: ACO2, ACO1.
4) Isocitrate => Glyoxylate. Reaction R00479. No gene is listed for this step.
5) Acetyl-CoA + Glyoxylate => (S)-Malate. Reaction R00472 or R00473 then R10612. No gene is listed for this step.
6) (S)-Malate <=> Oxaloacetate. (S)-Malate + NAD+ <=> Oxaloacetate + NADH + H+ (R00342, EC 1.1.1.37). Catalysed by malate dehydrogenase: MDH1 (103220175); malate dehydrogenase: MDH2 (103246656).

Further reactions
Acetyl-CoA => Acetoacetyl-CoA. 2 Acetyl-CoA <=> CoA + Acetoacetyl-CoA (R00238, EC 2.3.1.9). Catalysed by acetyl-CoA C-acetyltransferase: ACAT1 (103248398), ACAT2 (103240824).
(2S)-Ethylmalonyl-CoA <=> (2R)-Ethylmalonyl-CoA (R09979, EC 5.1.99.1). Catalysed by methylmalonyl-CoA/ethylmalonyl-CoA epimerase: MCEE.
Glycolate <=> Glyoxylate. Glycolate + NADP+ <=> Glyoxylate + NADPH + H+ (R00465, EC 1.1.1.79). Catalysed by glyoxylate/hydroxypyruvate reductase: GRHPR.
L-Glutamate => L-Glutamine. ATP + L-Glutamate + Ammonia <=> ADP + Orthophosphate + L-Glutamine (R00253, EC 6.3.1.2). Catalysed by glutamine synthetase: GLUL (103230475).
Hydroxypyruvate <=> 2-Hydroxy-3-oxopropanoate (R01394, EC 5.3.1.22). Catalysed by hydroxypyruvate isomerase: HYI (103224967).
D-Glycerate => 2-Phospho-D-glycerate. D-Glycerate + ATP <=> 2-Phospho-D-glycerate + ADP (R08572, EC 2.7.1.165). Catalysed by glycerate 2-kinase: GLYCTK (103227725).
Acetate => Acetyl-CoA. ATP + Acetate + CoA <=> AMP + Diphosphate + Acetyl-CoA (R00235, EC 6.2.1.1). Catalysed by acetyl-CoA synthetase: ACSS1 (103247057), ACSS2 (103248862).
4-Hydroxy-2-oxoglutarate <=> Pyruvate + Glyoxylate (R00470, EC 4.1.3.16). Catalysed by 4-hydroxy-2-oxoglutarate aldolase: HOGA1 (103216345).
N-Formylderivatives => Formate. L-Formylkynurenine + H2O <=> Formate + L-Kynurenine (R01959, EC 3.5.1.9). Catalysed by arylformamidase: AFMID (103243652).

Compounds on the reference map, across all species
Oxygen; CO2; Ammonia; Pyruvate; Acetyl-CoA; L-Glutamate; 2-Oxoglutarate; Hydrogen peroxide; Acetate; Oxaloacetate; Glycine; Succinate; Glyoxylate; L-Aspartate; Formate; L-Glutamine; L-Serine; Succinyl-CoA; Propanoyl-CoA; Glycerone phosphate; Butanoyl-CoA; (S)-Malate; Citrate; Glycolate; Hydroxypyruvate; 3-Phospho-D-glycerate; Oxalate; D-Glycerate; Glycolaldehyde; Isocitrate; Oxalyl-CoA; Acetoacetyl-CoA; cis-Aconitate; meso-Tartaric acid; 2-Phospho-D-glycerate; (S)-Methylmalonyl-CoA; Formyl-CoA; Crotonoyl-CoA; Pentanoyl-CoA; (R,R)-Tartaric acid; Dihydroxyfumarate; 2-Phosphoglycolate; 4-Hydroxy-2-oxoglutarate; 2-Hydroxy-3-oxopropanoate; D-Ribulose 1,5-bisphosphate; (R)-Methylmalonyl-CoA; Ethylene glycol; Mesaconate; 3-Ethylmalate; 3-Oxalomalate; 3-Propylmalate; Formyl phosphate; 2-Hydroxy-3-oxoadipate; 2-Hydroxy-3-oxosuccinate; trans-2,3-Epoxysuccinate; (R)-3-Hydroxybutanoyl-CoA; L-threo-3-Methylaspartate; L-Malyl-CoA; Iminoaspartate; L-erythro-3-Methylmalyl-CoA; 2-Methylfumaryl-CoA; N-Formylderivatives; (2S)-Ethylmalonyl-CoA; (2S)-Methylsuccinyl-CoA; D-erythro-3-Hydroxyaspartate; (2R)-Ethylmalonyl-CoA; D-Ribulose 1-phosphate

Modules complete in this genome
Propanoyl-CoA metabolism, propanoyl-CoA => succinyl-CoA (M00741)
Glycine cleavage system (M00621)

Related pathways
Glycolysis / Gluconeogenesis; Citrate cycle (TCA cycle); Pentose phosphate pathway; Ascorbate and aldarate metabolism; Fatty acid degradation; Purine metabolism; Alanine, aspartate and glutamate metabolism; Glycine, serine and threonine metabolism; Cysteine and methionine metabolism; Pyruvate metabolism; Vitamin B6 metabolism; Nitrogen metabolism
